Thiamine metabolism - Clostridium saccharoperbutylacetonicum
KEGG pathway csr00730
Organism: Clostridium saccharoperbutylacetonicum (Prokaryotes > Bacteria > Clostridia > Clostridium)
Projected from a reference pathway through KEGG orthologs, so not all of it need apply to this organism.
Class: Metabolism > Metabolism of cofactors and vitamins

[Thiamine salvage pathway, HMP/HET => TMP (module M00899, complete in this genome)]
1) 5-(2-Hydroxyethyl)-4-methylthiazole => 4-Methyl-5-(2-phosphooxyethyl)thiazole. ATP + 5-(2-Hydroxyethyl)-4-methylthiazole <=> ADP + 4-Methyl-5-(2-phosphooxyethyl)thiazole (R04448, EC 2.7.1.50). Catalysed by hydroxyethylthiazole kinase: thiM (Cspa_c08420).
2) New starting compound: 4-Amino-5-hydroxymethyl-2-methylpyrimidine => 4-Amino-2-methyl-5-(phosphooxymethyl)pyrimidine. ATP + 4-Amino-5-hydroxymethyl-2-methylpyrimidine <=> ADP + 4-Amino-2-methyl-5-(phosphooxymethyl)pyrimidine (R03471, EC 2.7.1.49). Catalysed by hydroxymethylpyrimidine/phosphomethylpyrimidine kinase: thiD (Cspa_c08400).
3) 4-Amino-2-methyl-5-(phosphooxymethyl)pyrimidine => 4-Amino-5-hydroxymethyl-2-methylpyrimidine diphosphate. ATP + 4-Amino-2-methyl-5-(phosphooxymethyl)pyrimidine <=> ADP + 4-Amino-5-hydroxymethyl-2-methylpyrimidine diphosphate (R04509, EC 2.7.4.7). Catalysed by hydroxymethylpyrimidine/phosphomethylpyrimidine kinase: thiD.
4) 4-Amino-5-hydroxymethyl-2-methylpyrimidine diphosphate + 4-Methyl-5-(2-phosphooxyethyl)thiazole => Thiamin monophosphate. 4-Amino-5-hydroxymethyl-2-methylpyrimidine diphosphate + 4-Methyl-5-(2-phosphooxyethyl)thiazole <=> Diphosphate + Thiamin monophosphate (R03223, EC 2.5.1.3). Catalysed by thiamine-phosphate pyrophosphorylase: thiE1 (Cspa_c08430).

[Thiamine biosynthesis, prokaryotes, AIR (+ DXP/tyrosine) => TMP/TPP (module M00127, partly present)]
1) Sulfur-carrier protein => Adenylyl-[sulfur-carrier protein]. Sulfur-carrier protein + ATP <=> Adenylyl-[sulfur-carrier protein] + Diphosphate (R07459, EC 2.7.7.73). Catalysed by sulfur carrier protein ThiS adenylyltransferase: thiF1 (Cspa_c49020).
2) Adenylyl-[sulfur-carrier protein] => Thiocarboxy-[sulfur-carrier protein]. [Enzyme]-S-sulfanylcysteine + Adenylyl-[sulfur-carrier protein] + Reduced acceptor <=> AMP + Thiocarboxy-[sulfur-carrier protein] + [Enzyme]-cysteine + Acceptor (R07461, EC 2.8.1.4). Catalysed by tRNA uracil 4-sulfurtransferase: thiI (Cspa_c15290).
3) New starting compound: L-Tyrosine => Iminoglycine. L-Tyrosine + S-Adenosyl-L-methionine + Reduced acceptor <=> Iminoglycine + 4-Cresol + 5'-Deoxyadenosine + L-Methionine + Acceptor (R10246, EC 4.1.99.19). Catalysed by 2-iminoacetate synthase: hydG (Cspa_c46690), thiH (Cspa_c49000).
4) 1-Deoxy-D-xylulose 5-phosphate + Iminoglycine + Thiocarboxy-[sulfur-carrier protein] => 2-[(2R,5Z)-2-Carboxy-4-methylthiazol-5(2H)-ylidene]ethyl phosphate. 1-Deoxy-D-xylulose 5-phosphate + Iminoglycine + Thiocarboxy-[sulfur-carrier protein] <=> 2-[(2R,5Z)-2-Carboxy-4-methylthiazol-5(2H)-ylidene]ethyl phosphate + Sulfur-carrier protein + 2 H2O (R10247, EC 2.8.1.10). Catalysed by thiazole synthase: thiG (Cspa_c49010).
5) 2-[(2R,5Z)-2-Carboxy-4-methylthiazol-5(2H)-ylidene]ethyl phosphate <=> 2-(2-Carboxy-4-methylthiazol-5-yl)ethyl phosphate (R09977, EC 5.3.99.10). Catalysed by thiazole tautomerase (transcriptional regulator TenI): thiE2 (Cspa_c48990).
6) New starting compound: Aminoimidazole ribotide => 4-Amino-2-methyl-5-(phosphooxymethyl)pyrimidine. Aminoimidazole ribotide + S-Adenosyl-L-methionine <=> 4-Amino-2-methyl-5-(phosphooxymethyl)pyrimidine + 5'-Deoxyadenosine + L-Methionine + Formate + CO (R03472, EC 4.1.99.17). Catalysed by phosphomethylpyrimidine synthase: thiC (Cspa_c08410).
7) 4-Amino-2-methyl-5-(phosphooxymethyl)pyrimidine => 4-Amino-5-hydroxymethyl-2-methylpyrimidine diphosphate. Reaction R04509 (thiD), as in step 3 of module M00899.
8) 4-Amino-5-hydroxymethyl-2-methylpyrimidine diphosphate + 2-(2-Carboxy-4-methylthiazol-5-yl)ethyl phosphate => Thiamin monophosphate. 4-Amino-5-hydroxymethyl-2-methylpyrimidine diphosphate + 2-(2-Carboxy-4-methylthiazol-5-yl)ethyl phosphate <=> Thiamin monophosphate + Diphosphate + CO2 (R10712, EC 2.5.1.3). Catalysed by thiamine-phosphate pyrophosphorylase: thiE1.
9) Thiamin monophosphate => Thiamin diphosphate. Reaction R00617. No gene is listed for this step.

[Further reactions]
  Thiamin monophosphate => Thiamine. Thiamin monophosphate + H2O <=> Thiamine + Orthophosphate (R02135, EC 3.1.3.100). Catalysed by ribosome biogenesis GTPase / thiamine phosphate phosphatase: rsgA1 (Cspa_c12890), rsgA2 (Cspa_c36170).
  Thiamine => Thiamin diphosphate. ATP + Thiamine <=> AMP + Thiamin diphosphate (R00619, EC 2.7.6.2). Catalysed by thiamine pyrophosphokinase: thiN (Cspa_c12910).
  Thiamin diphosphate => Thiamin monophosphate. Thiamin diphosphate + H2O <=> Thiamin monophosphate + Orthophosphate (R00615, EC 3.6.1.-). Catalysed by ribosome biogenesis GTPase / thiamine phosphate phosphatase: rsgA1, rsgA2.
  Thiamin diphosphate => Thiamin triphosphate. Thiamin diphosphate + ADP <=> Thiamin triphosphate + AMP (R11319, EC 2.7.4.3). Catalysed by adenylate kinase: adk (Cspa_c02090).
  D-Glyceraldehyde 3-phosphate + Pyruvate => 1-Deoxy-D-xylulose 5-phosphate. Pyruvate + D-Glyceraldehyde 3-phosphate <=> 1-Deoxy-D-xylulose 5-phosphate + CO2 (R05636, EC 2.2.1.7). Catalysed by 1-deoxy-D-xylulose-5-phosphate synthase: dxs1 (Cspa_c17940), dxs2 (Cspa_c27480).
  [Enzyme]-cysteine + L-Cysteine => [Enzyme]-S-sulfanylcysteine. [Enzyme]-cysteine + L-Cysteine <=> [Enzyme]-S-sulfanylcysteine + L-Alanine (R07460, EC 2.8.1.7). Catalysed by cysteine desulfurase: iscS1 (Cspa_c12370), iscS2 (Cspa_c15280).

[Compounds on the reference map, across all species]
NAD+; Pyridoxal phosphate; Pyruvate; Glycine; Thiamin diphosphate; L-Tyrosine; L-Cysteine; D-Glyceraldehyde 3-phosphate; Thiamine; Thiamin monophosphate; 4-Amino-5-hydroxymethyl-2-methylpyrimidine; Thiamine acetic acid; Thiamin triphosphate; Aminoimidazole ribotide; 5-(2-Hydroxyethyl)-4-methylthiazole; 4-Methyl-5-(2-phosphooxyethyl)thiazole; 4-Amino-2-methyl-5-(phosphooxymethyl)pyrimidine; 4-Amino-5-hydroxymethyl-2-methylpyrimidine diphosphate; Thiamine aldehyde; 1-Deoxy-D-xylulose 5-phosphate; Iminoglycine; Sulfur-carrier protein; [Enzyme]-cysteine; [Enzyme]-S-sulfanylcysteine; Adenylyl-[sulfur-carrier protein]; Thiocarboxy-[sulfur-carrier protein]; N-Formyl-4-amino-5-aminomethyl-2-methylpyrimidine; 2-[(2R,5Z)-2-Carboxy-4-methylthiazol-5(2H)-ylidene]ethyl phosphate; 2-(2-Carboxy-4-methylthiazol-5-yl)ethyl phosphate; 4-Amino-5-aminomethyl-2-methylpyrimidine; ADP-5-ethyl-4-methylthiazole-2-carboxylate

[Modules complete in this genome]
  Thiamine salvage pathway, HMP/HET => TMP (M00899)

[Related pathways]
  Glycolysis / Gluconeogenesis; Purine metabolism; Glycine, serine and threonine metabolism; Cysteine and methionine metabolism; Phenylalanine, tyrosine and tryptophan biosynthesis; Vitamin B6 metabolism
